L-arginine biosynthesis in Eremomyces bilateralis CBS 781.70

Class: Amino-acid biosynthesis. Proteins placed by automatic annotation (unreviewed entries).

Sub-pathway: L-arginine from L-ornithine and carbamoyl phosphate
Step 3 of 3: argininosuccinate lyase (EC 4.3.2.1). Genes: P152DRAFT_458258 (A0A6G1G515)
  2-(N(omega)-L-arginino)succinate = fumarate + L-arginine [RHEA:24020]

Sub-pathway: N(2)-acetyl-L-ornithine from L-glutamate
Step 1 of 4: amino-acid N-acetyltransferase (EC 2.3.1.1). Genes: P152DRAFT_434763 (A0A6G1G698)
  L-glutamate + acetyl-CoA = N-acetyl-L-glutamate + CoA + H(+) [RHEA:24292]
Step 1 of 4: amino-acid N-acetyltransferase (EC 2.3.1.1); glutamate N-acetyltransferase (EC 2.3.1.35). Genes: P152DRAFT_458991 (A0A6G1G1Q2)
  L-glutamate + acetyl-CoA = N-acetyl-L-glutamate + CoA + H(+) [RHEA:24292]
  N(2)-acetyl-L-ornithine + L-glutamate = N-acetyl-L-glutamate + L-ornithine [RHEA:15349]
Step 2 of 4: acetylglutamate kinase (EC 2.7.2.8). Genes: P152DRAFT_449221 (A0A6G1G3B7)
  N-acetyl-L-glutamate + ATP = N-acetyl-L-glutamyl 5-phosphate + ADP [RHEA:14629]

Not placed at a step:
Other members. Genes: P152DRAFT_424143 (A0A6G1FSB0), P152DRAFT_517142 (A0A6G1FTD9)
